AGORA2 Megasphaera elsdenii DSM 20460: Phenylalanine metabolism
Organism: Megasphaera elsdenii DSM 20460
11 reactions and 16 genes.
Reactions are grouped by the subsystem they have in other AGORA2 strains.

1. 3-deoxy-D-arabino-heptulosonate 7-phosphate synthetase, EC 4.1.2.15
   D-Erythrose 4-phosphate + H2O + Phosphoenolpyruvate => 2-Dehydro-3-deoxy-D-arabino-heptonate 7-phosphate + phosphate  (cytoplasm)
   Genes: g.28311.CDS.763 and g.28311.CDS.1004 and unknown gene

2. 3-dehydroquinate synthase, EC 4.2.3.4
   2-Dehydro-3-deoxy-D-arabino-heptonate 7-phosphate => 3-Dehydroquinate + phosphate  (cytoplasm)
   Genes: g.28311.CDS.501

3. 3-dehydroquinate dehydratase, irreversible, EC 4.2.1.10
   3-Dehydroquinate => 3-Dehydroshikimate + H2O  (cytoplasm)
   Genes: g.28311.CDS.60

4. shikimate dehydrogenase, EC 1.1.1.25
   3-Dehydroshikimate + H+ + NADPH <=> NADP+ + Shikimate  (cytoplasm)
   Genes: g.28311.CDS.252

5. shikimate kinase, EC 2.7.1.71
   ATP + Shikimate => ADP + H+ + Shikimate 5-phosphate  (cytoplasm)
   Genes: 907.4.147_1.peg or 907.4.635_1.peg

6. 3-phosphoshikimate 1-carboxyvinyltransferase, EC 2.5.1.19
   Phosphoenolpyruvate + Shikimate 5-phosphate <=> 5-O-(1-Carboxyvinyl)-3-phosphoshikimate + phosphate  (cytoplasm)
   Genes: g.28311.CDS.206

7. chorismate synthase, EC 4.2.3.5
   5-O-(1-Carboxyvinyl)-3-phosphoshikimate => chorismate + phosphate  (cytoplasm)
   Genes: 907.4.638.peg

8. chorismate mutase, EC 5.4.99.5
   chorismate => Prephenate  (cytoplasm)
   Genes: 907.4.1947_10.peg

9. L-arogenate:2-oxoglutarate aminotransferase, EC 2.6.1.57
   L-Arogenate + Oxaloacetate <=> L-aspartate + Prephenate  (cytoplasm)
   Genes: 907.4.1389_21_16.peg or 907.4.1389_21_16.peg or 907.4.463_21_16.peg or 907.4.463_21_16.peg or 907.4.589_20.peg or 907.4.657_21_16.peg or 907.4.657_21_16.peg or 907.4.797_21.peg

10. prephenate dehydratase, EC 4.2.1.51
   H+ + Prephenate => CO2 + H2O + keto-phenylpyruvate  (cytoplasm)
   Genes: 907.4.637_13.peg

11. Phenylalanine Transaminase, EC 2.6.1.1, 2.6.1.42, 2.6.1.5, 2.6.1.57, 2.6.1.58, 2.6.1.9
   2-Oxoglutarate + L-phenylalanine <=> L-glutamate + keto-phenylpyruvate  (cytoplasm)
   Genes: 907.4.1389_21_16.peg or 907.4.1389_21_16.peg or 907.4.463_21_16.peg or 907.4.463_21_16.peg or 907.4.589_20.peg or 907.4.657_21_16.peg or 907.4.657_21_16.peg or 907.4.797_21.peg

Genes: 907.4.1947_10.peg, 907.4.638.peg, g.28311.CDS.763, g.28311.CDS.1004, g.28311.CDS.501, g.28311.CDS.60, 907.4.1389_21_16.peg, 907.4.463_21_16.peg, 907.4.589_20.peg, 907.4.657_21_16.peg, 907.4.797_21.peg, 907.4.637_13.peg, g.28311.CDS.206, g.28311.CDS.252, 907.4.147_1.peg, 907.4.635_1.peg